# External stimuli response > light > red/far red light > PHY-A translocation regulator (FHY1/FHL)

Organism: Oryza brachyantha
Source: MapMan bin assignment (PLAZA 5.0)

Genes assigned to this bin (1):
- LOC102710675 (uncharacterized LOC102710675)

Identifier: 26.1.1.2
Parent bin: External stimuli response > light > red/far red light
